One subsystem of EMBL GEMs Listeria monocytogenes EGD e, a genome-scale metabolic model of Listeria monocytogenes EGD e: 15 reactions and 12 genes.
The model file names no subsystems; reactions are grouped by the subsystem or pathway that their identifiers have in BiGG, VMH, KEGG or MetaCyc, so a group may be only a fragment of its pathway.

1. Tetrahydrodipicolinate acetyltransferase, EC 2.3.1.-, 2.3.1.89
   Acetyl-CoA + H2O + 2,3,4,5-Tetrahydrodipicolinate -> CoA + N Acetyl L 2 amino 6 oxopimelate  (cytosol)
   Genes: NP_464536.1

2. Acetyl L L diaminopimelate aminotransferase
   L-Glutamate + N Acetyl L 2 amino 6 oxopimelate -> 2-Oxoglutarate + N6 Acetyl LL 2 6 diaminopimelate  (cytosol)
   Genes: NP_464531.1

3. N6 acetyl LL 2 6 diaminoheptanedioate amidohydrolase
   H2O + N6 Acetyl LL 2 6 diaminopimelate <-> LL-2,6-Diaminoheptanedioate + Acetate  (cytosol)
   Genes: NP_464537.1

4. 3 hydroxyisobutyrate dehydrogenase
   NAD+ + 3-Hydroxy-2-methylpropanoate -> H+ + NADH + 2R 2 Methyl 3 oxopropanoate  (cytosol)

5. Imidazole glycerol 3 phosphate synthase, EC 2.4.2.-, 4.1.3.-, 4.3.2.
   L-Glutamine + 5-[(5-phospho-1-deoxyribulos-1-ylamino)methylideneamino]-1-(5-phosphoribosyl)imidazole-4-carboxamide -> 5-Amino-1-(5-Phospho-D-ribosyl)imidazole-4-carboxamide + D-erythro-1-(Imidazol-4-yl)glycerol 3-phosphate + L-Glutamate + 2 H+  (cytosol)
   Genes: NP_464091.1

6. Histidinol phosphate transaminase, EC 2.6.1.9
   L-Glutamate + 3-(Imidazol-4-yl)-2-oxopropyl phosphate -> 2-Oxoglutarate + H+ + L-Histidinol phosphate  (cytosol)
   Genes: NP_465449.1

7. Ornithine transacetylase, EC 2.3.1.35
   N2-Acetyl-L-ornithine + L-Glutamate <-> N-Acetyl-L-glutamate + L Ornithine  (cytosol)
   Genes: NP_465115.1

8. Ornithine carbamoyltransferase, EC 2.1.3.3
   Carbamoyl phosphate + L Ornithine <-> L-Citrulline + H+ + Phosphate  (cytosol)
   Genes: NP_465112.1

9. Methylmalonate semialdehyde dehydrogenase  acylating
   CoA + NAD+ + S Methylmalonate semialdehyde -> CO2 + NADH + Propanoyl-CoA  (cytosol)
   Genes: NP_463913.1

10. Phosphoribosyl AMP cyclohydrolase, EC 3.5.4.19
   H+ + H2O + 1-(5-Phosphoribosyl)-AMP -> 1-(5-Phosphoribosyl)-5-[(5-phosphoribosylamino)methylideneamino]imidazole-4-carboxamide  (cytosol)
   Genes: NP_464089.1

11. O succinylhomoserine lyase  methanethiol, EC 4.2.99.9
   O-Succinyl-L-homoserine + Methanethiol -> H+ + L-Methionine + Succinate  (cytosol)
   Genes: NP_465205.1

12. L methionine R oxide  H2O2
   Hydrogen peroxide + L-Methionine -> H2O + L methionine R oxide  (cytosol)
   Genes: NP_465384.1

13. L methionine R oxide reductase  trdrd
   Reduced thioredoxin + L methionine R oxide -> H2O + L-Methionine + Oxidized thioredoxin  (cytosol)
   Genes: NP_465384.1

14. L methionine S oxide reductase  H2O2
   Hydrogen peroxide + L-Methionine -> H2O + L Methionine S oxide  (cytosol)
   Genes: NP_465385.1

15. L methionine S oxide reductase  trdrd, EC 1.8.4.13, 1.8.4.14
   Reduced thioredoxin + L Methionine S oxide -> H2O + L-Methionine + Oxidized thioredoxin  (cytosol)
   Genes: NP_465385.1

Subsystem: Amino acids and related molecules